Fatty Acid Metabolism in Galbibacter marinus ck I2 15
Subsystem of EMBL GEMs Galbibacter marinus ck I2 15, a genome-scale metabolic model of Galbibacter marinus ck I2 15. It holds 3 reactions.
The model file names no subsystems; reactions are grouped by the subsystem or pathway that their identifiers have in BiGG, VMH, KEGG or MetaCyc, so a group may be only a fragment of its pathway.

reaction | equation | compartment | EC | gene rule | PMID
FAO10 | ATP + 9 CoA + 7 FAD + 8 H2O + 8 NAD+ + Octadecenoate (n-C18:1) => 9 Acetyl-CoA + AMP + 7 FADH2 + 8 H+ + 8 NADH + Diphosphate | cytosol | - | - | -
FAO11 | ATP + 8 CoA + 6 FAD + 7 H2O + Hexadecenoate (n-C16:1) + 7 NAD+ => 8 Acetyl-CoA + AMP + 6 FADH2 + 7 H+ + 7 NADH + Diphosphate | cytosol | - | - | -
FAO3: Fatty acid oxidation (octadecanoate) | ATP + 9 CoA + 8 FAD + 8 H2O + 8 NAD+ + Octadecanoate (n-C18:0) => 9 Acetyl-CoA + AMP + 8 FADH2 + 8 H+ + 8 NADH + Diphosphate | cytosol | - | - | -